Organism: Limnohabitans parvus II-B4. Proteins placed by automatic annotation (unreviewed entries).

Sub-pathway: L-seryl-tRNA(Sec) from L-serine and tRNA(Sec)
Step 1 of 1: serine--tRNA ligase (EC 6.1.1.11). Genes: serS (B9Z37_04660, A0A315FR93)
  tRNA(Ser) + L-serine + ATP = L-seryl-tRNA(Ser) + AMP + diphosphate + H(+) [RHEA:12292]
  tRNA(Sec) + L-serine + ATP = L-seryl-tRNA(Sec) + AMP + diphosphate + H(+) [RHEA:42580]

Pathway: selenocysteinyl-tRNA(Sec) biosynthesis (aminoacyl-trna biosynthesis) in Limnohabitans parvus II-B4.
